A KEGG organism pathway
Organism: Mangrovibacillus cuniculi (Prokaryotes > Bacteria > Bacilli > Mangrovibacillus)
Derived from the reference map by orthology, which does not show that the pathway is active here.

[Genes]
- G8O30_00425: NUDIX hydrolase [K08311; EC 3.6.1.-]
- eno (G8O30_11030): phosphopyruvate hydratase [K01689; EC 4.2.1.11]
- pnp (G8O30_05125): polyribonucleotide nucleotidyltransferase [K00962; EC 2.7.7.8]
- rnr (G8O30_11015): ribonuclease R [K12573; EC 3.1.13.1]
- G8O30_13465: DEAD/DEAH box helicase [K05592; EC 5.6.2.7]
- G8O30_15185: DEAD/DEAH box helicase [K05592; EC 5.6.2.7]
- recQ (G8O30_05965): DNA helicase RecQ [K03654; EC 5.6.2.4]
- G8O30_07015: RecQ family ATP-dependent DNA helicase [K03654; EC 5.6.2.4]
- rho (G8O30_12550): transcription termination factor Rho [K03628]
- rny (G8O30_05255): ribonuclease Y [K18682; EC 3.1.-.-]
- G8O30_04040: ribonuclease J [K12574; EC 3.1.-.-]
- G8O30_05165: ribonuclease J [K12574; EC 3.1.-.-]
- pfkA (G8O30_09605): 6-phosphofructokinase [K00850; EC 2.7.1.11]
- dnaK (G8O30_08165): molecular chaperone DnaK [K04043]
- groL (G8O30_15440): chaperonin GroEL [K04077; EC 5.6.1.7]
- hfq (G8O30_05360): RNA chaperone Hfq [K03666]
- G8O30_03935: RNA degradosome polyphosphate kinase [K00937; EC 2.7.4.1]

Name of this pathway: RNA degradation - Mangrovibacillus cuniculi
KEGG pathway mcui03018
Class: Genetic Information Processing > Folding, sorting and degradation

The correct processing, quality control and turnover of cellular RNA molecules are critical to many aspects in the expression of genetic information. In eukaryotes, two major pathways of mRNA decay exist and both pathways are initiated by poly(A) shortening of the mRNA. In the 5' to 3' pathway, this is followed by decapping which then permits the 5' to 3' exonucleolytic degradation of transcripts. In the 3' to 5' pathway, the exosome, a large multisubunit complex, plays a key role. The exosome exists in archaeal cells, too. In bacteria, endoribonuclease E, a key enzyme involved in RNA decay and processing, organizes a protein complex called degradosome. RNase E or R interacts with the phosphate-dependent exoribonuclease polynucleotide phosphorylase, DEAD-box helicases, and additional factors in the RNA-degrading complex.
